A KEGG organism pathway
Organism: Saimiri boliviensis boliviensis (Bolivian squirrel monkey) (Eukaryotes > Animals > Mammals > Primates)
The steps and any description are KEGG's general ones. This genome's genes are matched to them by orthology.

Interactions and regulation (reference wiring, genes placed by orthology)
  RPTOR binds MTOR.
  MTOR binds MLST8.
  The complex of RPTOR + MTOR + MLST8 inhibits the complex of ULK2 + ATG13 + ATG101 by phosphorylation.
  The complex of RPTOR + MTOR + MLST8 activates IGBP1.
  IGBP1 activates PPP2CA/PPP2CB.
  PPP2CA/PPP2CB inhibits the complex of ULK2 + ATG13 + ATG101 by dephosphorylation.
  ULK2 activates ATG13.
  ATG13 binds ATG101.
  PIK3C3 activates 1-Phosphatidyl-D-myo-inositol by phosphorylation.
  ATG10 activates ATG12.
  ATG5 binds ATG12.
  ATG16L1 binds the complex of ATG12 + ATG5.
  The complex of ATG16L1 + ATG12 + ATG5 indirectly activates GABARAP/GABARAPL1.
  The complex of ATG16L1 + ATG12 + ATG5 activates ATG3.
  ATG3 activates GABARAP/GABARAPL1.
  ATG4D group (ATG4D, ATG4A, ATG4C, ATG4B) activates GABARAP/GABARAPL1.
  ATG4D group inhibits the complex of GABARAP/GABARAPL1 + Phosphatidylethanolamine.
  ATG7 activates ATG12 and GABARAP/GABARAPL1.

Genes
  PIK3C3 (101045444): phosphatidylinositol 3-kinase catalytic subunit type 3 [K00914; EC 2.7.1.137]
  PPP2CA (101028752): serine/threonine-protein phosphatase 2A catalytic subunit alpha isoform [K04382; EC 3.1.3.16]
  PPP2CB (101037428): serine/threonine-protein phosphatase 2A catalytic subunit beta isoform [K04382; EC 3.1.3.16]
  MTOR (101047083): serine/threonine-protein kinase mTOR [K07203; EC 2.7.11.1]
  RPTOR (101039601): regulatory-associated protein of mTOR [K07204]
  MLST8 (101028510): target of rapamycin complex subunit LST8 isoform X1 [K08266]
  ULK2 (101047479): serine/threonine-protein kinase ULK2 [K08269; EC 2.7.11.1]
  ATG13 (101046974): autophagy-related protein 13 isoform X4 [K08331]
  PIK3R4 (101052638): phosphoinositide 3-kinase regulatory subunit 4 [K08333; EC 2.7.11.1]
  BECN1 (101034503): beclin-1 isoform X2 [K08334]
  101040915: beclin-2-like [K08334]
  ATG12 (101042519): ubiquitin-like protein ATG12 isoform X1 [K08336]
  ATG7 (101030411): ubiquitin-like modifier-activating enzyme ATG7 [K08337]
  ATG5 (101033513): autophagy protein 5 isoform X1 [K08339]
  GABARAP (101031788): gamma-aminobutyric acid receptor-associated protein [K08341]
  GABARAPL1 (101045502): gamma-aminobutyric acid receptor-associated protein-like 1 [K08341]
  ATG4D (101029950): cysteine protease ATG4D [K08342; EC 3.4.22.-]
  ATG4A (101036240): cysteine protease ATG4A isoform X1 [K08342; EC 3.4.22.-]
  ATG4C (101036583): cysteine protease ATG4C [K08342; EC 3.4.22.-]
  ATG4B (101042313): cysteine protease ATG4B isoform X1 [K08342; EC 3.4.22.-]
  ATG3 (101046033): ubiquitin-like-conjugating enzyme ATG3 [K08343]
  IGBP1 (101035669): immunoglobulin-binding protein 1 [K17606]
  ATG10 (101040925): ubiquitin-like-conjugating enzyme ATG10 [K17888]
  ATG16L1 (101052514): autophagy-related protein 16-1 isoform X2 [K17890]
  ATG2A (101031928): autophagy-related protein 2 [K17906]
  ATG2B (101044943): autophagy-related protein 2 [K17906]
  ATG9B (101046946): autophagy-related protein 9 [K17907]
  ATG9A (101050523): autophagy-related protein 9 [K17907]
  WIPI1 (101032537): autophagy-related protein 18 [K17908]
  WIPI2 (101035498): autophagy-related protein 18 [K17908]
  ATG101 (101040731): autophagy-related protein 101 [K19730]

The pathway described above: Autophagy - other - Saimiri boliviensis boliviensis (Bolivian squirrel monkey)
KEGG pathway sbq04136
Class: Cellular Processes > Transport and catabolism
